Strigolactone-mediated axillary bud dormancy and suppression of tillering

Organism: Oryza longistaminata
Source: Plant Reactome R-OLO-9924511; GO: gravitropism (GO:0009630)

Inferred computationally, by protein orthology, from the curated rice pathway; names of forms and residue numbers follow that pathway's proteins.

Parent pathway: Shoot gravitropism: development, growth, and architecture of shoot in response to gravity

Steps (the source gives no order; links and order are inferred where one step's product is used by another):

(1) Expression of OsTB1
Outputs: KN538973.1_FG003
Location: nucleoplasm
Activated by: KN540994.1_FG001
Follows, from another pathway: Strigolactone signaling
Next: step 2, step 3

(2) OsMADS57-OsTB1 dimer formation
OsMADS57 (KN538841.1_FG012) + KN538973.1_FG003 => OsMADS57-OsTB1
Location: nucleoplasm
Where:
  OsMADS57-OsTB1 = complex of OsMADS57 (KN538841.1_FG012), KN538973.1_FG003

(3) HOX12/OsGT1 transcription in seedling
Outputs: HOX12/ OsGT1 (KN540295.1_FG004)
Location: nucleoplasm
Activated by: KN538973.1_FG003

(4) Transcription of DWARF 14 (D14)
Outputs: KN538728.1_FG041
Location: nucleoplasm
Inhibitors (-): OsMADS57 (KN538841.1_FG012)

(5) Expression of DWARF3
Outputs: KN539674.1_FG002
Location: nucleoplasm
Leads on, in another pathway, to: DWARF3 (D3) [nucleoplasm]->D53/D3 complex [nucleoplasm] (in Strigolactone signaling)

Participating genes (6): KN538728.1_FG041, KN538841.1_FG012, KN538973.1_FG003, KN539674.1_FG002, KN540295.1_FG004, KN540994.1_FG001